MapMan bin: Vesicle trafficking > exocytic trafficking > secretory vesicle trafficking > ECHIDNA-YIP trafficking complex > component YIP5
Species: Punica granatum
Database: MapMan bin assignment (PLAZA 5.0)
Identifier: 22.5.3.2.3
Parent bin: Vesicle trafficking > exocytic trafficking > secretory vesicle trafficking > ECHIDNA-YIP trafficking complex

Genes assigned to this bin (2):
- PGR031G0270
- PGR083G2895
